# Styrene degradation - Comamonas thiooxydans
KEGG pathway ctt00643
Organism: Comamonas thiooxydans (Prokaryotes > Bacteria > Betaproteobacteria > Comamonas)
Genes are placed on KEGG's reference pathway by orthology. The organism may not use every step.
Class: Metabolism > Xenobiotics biodegradation and metabolism

## Reactions
- 4-Maleylacetoacetate <=> 4-Fumarylacetoacetate (R03181, EC 5.2.1.2). Catalysed by maleylacetoacetate isomerase: CtCNB1_2354.
- 4-Fumarylacetoacetate => Fumarate + Acetoacetate. Acetoacetate + Fumarate <=> 4-Fumarylacetoacetate + H2O (R01364, EC 3.7.1.2). Catalysed by fumarylacetoacetase: CtCNB1_3782; fumarylacetoacetate (FAA) hydrolase: CtCNB1_4366.
- Acrylamide => Acrylic acid. Acrylic acid + Ammonia <=> Acrylamide + H2O (R05551, EC 3.5.1.4). Catalysed by amidase: CtCNB1_1284, CtCNB1_1285.
- 3-Vinylcatechol => 2-Hydroxy-6-oxoocta-2,4,7-trienoate. 3-Vinylcatechol + Oxygen <=> 2-Hydroxy-6-oxoocta-2,4,7-trienoate (R05404, EC 1.13.11.2). Catalysed by catechol 2,3-dioxygenase: CtCNB1_3155.
- 2-Hydroxy-6-oxoocta-2,4,7-trienoate => Acrylic acid + 2-Hydroxy-2,4-pentadienoate. 2-Hydroxy-6-oxoocta-2,4,7-trienoate + H2O <=> 2-Hydroxy-2,4-pentadienoate + Acrylic acid (R05362, EC 3.7.1.9). Catalysed by 2-hydroxymuconate-semialdehyde hydrolase: CtCNB1_3150.
- 2-Phenylacetamide => Phenylacetic acid. 2-Phenylacetamide + H2O <=> Phenylacetic acid + Ammonia (R02540, EC 3.5.1.4). Catalysed by amidase: CtCNB1_1284, CtCNB1_1285.

## Other genes on the map
- CtCNB1_1277: acyl CoA:acetate/3-ketoacid CoA transferase [K28229; EC 4.1.-.-]
